A KEGG organism pathway
Organism: Malania oleifera (Eukaryotes > Plants > Eudicots > Ximeniaceae)
Projected from a reference pathway through KEGG orthologs, so not all of it need apply to this organism.

[Reaction sequence 1]
(1) D-Mannose => D-Mannose 6-phosphate. ATP + D-Mannose <=> ADP + D-Mannose 6-phosphate (R01326, EC 2.7.1.1). Catalysed by hexokinase: 131149346, 131157320, 131159891, 131161410, 131164339.
(2) D-Mannose 6-phosphate <=> D-Mannose 1-phosphate (R01818, EC 5.4.2.8). Catalysed by phosphomannomutase: 131165908.
(3) D-Mannose 1-phosphate => GDP-mannose. GTP + D-Mannose 1-phosphate <=> Diphosphate + GDP-mannose (R00885, EC 2.7.7.13). Catalysed by mannose-1-phosphate guanylyltransferase: 131145608, 131159852, 131165830.

[Reaction sequence 2]
(1) GDP-mannose => GDP-4-dehydro-6-deoxy-D-mannose. GDP-mannose <=> GDP-4-dehydro-6-deoxy-D-mannose + H2O (R00888, EC 4.2.1.47). Catalysed by GDPmannose 4,6-dehydratase: 131153367, 131168350.
(2) GDP-4-dehydro-6-deoxy-D-mannose => GDP-L-fucose. GDP-L-fucose + NADP+ <=> GDP-4-dehydro-6-deoxy-D-mannose + NADPH + H+ (R05692, EC 1.1.1.271). Catalysed by GDP-L-fucose synthase: 131157140.

[Further reactions]
- D-Fructose 6-phosphate <=> D-Mannose 6-phosphate. D-Mannose 6-phosphate <=> D-Fructose 6-phosphate (R00772, EC 5.3.1.8). Catalysed by mannose-6-phosphate isomerase: 131168088.
- D-Fructose => D-Fructose 6-phosphate. ATP + D-Fructose <=> ADP + D-Fructose 6-phosphate (R00760, EC 2.7.1.1, 2.7.1.4). Catalysed by hexokinase: 131149346, 131157320, 131159891, 131161410, 131164339; fructokinase: 131146014, 131150975, 131159624, 131166104.
- D-Fructose 6-phosphate => D-Fructose 1,6-bisphosphate. ATP + D-Fructose 6-phosphate <=> ADP + D-Fructose 1,6-bisphosphate (R00756, EC 2.7.1.11). Catalysed by 6-phosphofructokinase 1: 131150321, 131151085, 131157555, 131159326, 131160647, 131164212, 131168320.
- D-Fructose 1,6-bisphosphate => D-Fructose 6-phosphate. D-Fructose 1,6-bisphosphate + H2O <=> D-Fructose 6-phosphate + Orthophosphate (R00762, EC 3.1.3.11). Catalysed by fructose-1,6-bisphosphatase I: 131161608, 131164896, 131168584.
- D-Fructose 6-phosphate <=> D-Fructose 1,6-bisphosphate. Diphosphate + D-Fructose 6-phosphate <=> Orthophosphate + D-Fructose 1,6-bisphosphate (R00764, EC 2.7.1.90). Catalysed by diphosphate-dependent phosphofructokinase: 131148307, 131153646, 131162972.
- D-Fructose 1,6-bisphosphate <=> D-Glyceraldehyde 3-phosphate. D-Fructose 1,6-bisphosphate <=> Glycerone phosphate + D-Glyceraldehyde 3-phosphate (R01068, EC 4.1.2.13). Catalysed by fructose-bisphosphate aldolase, class I: 131146787, 131149841, 131156439, 131167959, 131168012.
- D-Glyceraldehyde 3-phosphate <=> Glycerone phosphate (R01015, EC 5.3.1.1). Catalysed by triosephosphate isomerase (TIM): 131147952, 131165326.
- beta-D-Fructose 2,6-bisphosphate => D-Fructose 6-phosphate. beta-D-Fructose 2,6-bisphosphate + H2O <=> D-Fructose 6-phosphate + Orthophosphate (R00763, EC 3.1.3.46). Catalysed by 6-phosphofructo-2-kinase / fructose-2,6-biphosphatase 3: 131147877.
- D-Fructose 1-phosphate <=> Glycerone phosphate + D-Glyceraldehyde (R02568, EC 4.1.2.13). Catalysed by fructose-bisphosphate aldolase, class I: 131146787, 131149841, 131156439, 131167959, 131168012.
- beta-D-Fructose 2,6-bisphosphate => beta-D-Fructose 6-phosphate. beta-D-Fructose 2,6-bisphosphate + H2O <=> beta-D-Fructose 6-phosphate + Orthophosphate (R02731, EC 3.1.3.46). Catalysed by 6-phosphofructo-2-kinase / fructose-2,6-biphosphatase 3: 131147877.
- 1,4-beta-D-Mannan => D-Mannose. 1,4-beta-D-Mannan + (n-1) H2O <=> n D-Mannose (R01332, EC 3.2.1.78). Catalysed by mannan endo-1,4-beta-mannosidase: 131148098, 131159960, 131161299, 131161303, 131161792, 131161820, 131163055, 131163773.
- ADP-mannose => D-Mannose 1-phosphate. ADP-mannose + H2O <=> AMP + D-Mannose 1-phosphate (R02677, EC 3.6.1.21). Catalysed by ADP-sugar diphosphatase: 131164168.
- D-Sorbitol <=> D-Fructose. D-Sorbitol + NAD+ <=> D-Fructose + NADH + H+ (R00875, EC 1.1.1.14). Catalysed by L-iditol 2-dehydrogenase: 131145447, 131145448.
- alpha-D-Glucose <=> D-Fructose (R00878, EC 5.3.1.5). Catalysed by xylose isomerase: 131157123.

The pathway described above: Fructose and mannose metabolism - Malania oleifera
KEGG pathway mof00051
Class: Metabolism > Carbohydrate metabolism

[Modules complete in this genome]
- Ascorbate biosynthesis, plants, fructose-6P => ascorbate (M00114)
- GDP-L-Fuc biosynthesis, GDP-Man => GDP-L-Fuc (M01016)
- GDP-Man biosynthesis, Man => GDP-Man (M01015)
- GDP-Man biosynthesis, Fru-6P => GDP-Man (M01000)
